# Bacterial chemotaxis - Mycobacterium stomatepiae
KEGG pathway msto02030
Organism: Mycobacterium stomatepiae (Prokaryotes > Bacteria > Actinomycetota > Mycobacterium)
Genes are placed on KEGG's reference pathway by orthology. The organism may not use every step.
Class: Cellular Processes > Cell motility

Chemotaxis is the process by which cells sense chemical gradients in their environment and then move towards more favorable conditions. In chemotaxis, events at the receptors control autophosphorylation of the CheA histidine kinase, and the phosphohistidine is the substrate for the response regulator CheY, which catalyzes the transfer of the phosphoryl group to a conserved aspartate. The resulting CheY-P can interact with the switch mechanism in the motor. This interaction causes a change in behavior, such as in direction or speed of rotation of flagella.

Genes
* MSTO_22920: chemotaxis protein methyltransferase CheR [K00575; EC 2.1.1.80]
* MSTO_22900: two-component system, chemotaxis family, protein-glutamate methylesterase/glutaminase [K03412; EC 3.1.1.61, 3.5.1.44]
* cheB (MSTO_22940): two-component system, chemotaxis family, protein-glutamate methylesterase/glutaminase [K03412; EC 3.1.1.61, 3.5.1.44]
* MSTO_22910: two-component system, chemotaxis family, CheB/CheR fusion protein [K13924; EC 2.1.1.80, 3.1.1.61]
